One subsystem of EMBL GEMs Chitinophaga rupis DSM 21039, a genome-scale metabolic model of Chitinophaga rupis DSM 21039: 15 reactions and 10 genes.
The model file names no subsystems; reactions are grouped by the subsystem or pathway that their identifiers have in BiGG, VMH, KEGG or MetaCyc, so a group may be only a fragment of its pathway.

reaction | equation | compartment | EC | gene rule | PMID
Arginase | L-Arginine + H2O -> Urea + L Ornithine | cytosol | 3.5.3.1 | WP_089915012.1 | -
Ornithine carbamoyltransferase | Carbamoyl phosphate + L Ornithine <-> L-Citrulline + H+ + Phosphate | cytosol | 2.1.3.3 | - | -
Dihydroxy acid dehydratase  2 3 dihydroxy 3 methylpentanoate | (R)-2,3-Dihydroxy-3-methylpentanoate -> H2O + R 2 Oxo 3 methylpentanoate | cytosol | - | WP_089909225.1 | -
Isoleucine dehydrogenase | H2O + L-Isoleucine + NAD+ <-> H+ + NADH + Ammonium + R 2 Oxo 3 methylpentanoate | cytosol | 1.4.1.20, 1.4.1.9 | - | -
3 hydroxyisobutyrate dehydrogenase | NAD+ + 3-Hydroxy-2-methylpropanoate -> H+ + NADH + 2R 2 Methyl 3 oxopropanoate | cytosol | - | WP_089910719.1 | -
Imidazole glycerol 3 phosphate synthase | L-Glutamine + 5-[(5-phospho-1-deoxyribulos-1-ylamino)methylideneamino]-1-(5-phosphoribosyl)imidazole-4-carboxamide -> 5-Amino-1-(5-Phospho-D-ribosyl)imidazole-4-carboxamide + D-erythro-1-(Imidazol-4-yl)glycerol 3-phosphate + L-Glutamate + 2 H+ | cytosol | 2.4.2.-, 4.1.3.-, 4.3.2. | WP_089914077.1 | -
Histidinol phosphate transaminase | L-Glutamate + 3-(Imidazol-4-yl)-2-oxopropyl phosphate -> 2-Oxoglutarate + H+ + L-Histidinol phosphate | cytosol | 2.6.1.9 | WP_089907737.1 | -
Imidazolonepropionase | H2O + 4-Imidazolone-5-propanoate -> N-Formimidoyl-L-glutamate | cytosol | 3.5.2, 3.5.2.7 | WP_089913515.1 | -
Methylmalonate semialdehyde dehydrogenase  acylating | CoA + NAD+ + S Methylmalonate semialdehyde -> CO2 + NADH + Propanoyl-CoA | cytosol | - | WP_089906527.1 | -
O succinylhomoserine lyase  methanethiol | O-Succinyl-L-homoserine + Methanethiol -> H+ + L-Methionine + Succinate | cytosol | 4.2.99.9 | - | -
L methionine R oxide  H2O2 | Hydrogen peroxide + L-Methionine -> H2O + L methionine R oxide | cytosol | - | WP_089911531.1 | -
L methionine R oxide reductase  trdrd | Reduced thioredoxin + L methionine R oxide -> H2O + L-Methionine + Oxidized thioredoxin | cytosol | - | WP_089911531.1 | -
L methionine S oxide reductase  H2O2 | Hydrogen peroxide + L-Methionine -> H2O + L Methionine S oxide | cytosol | - | WP_089911534.1 | -
L methionine S oxide reductase  trdrd | Reduced thioredoxin + L Methionine S oxide -> H2O + L-Methionine + Oxidized thioredoxin | cytosol | 1.8.4.13, 1.8.4.14 | WP_089911534.1 | -
Tryptophanase  L cysteine | L-Cysteine + H2O -> H+ + Hydrogen sulfide + Ammonium + Pyruvate | cytosol | 4.4.1.1, 4.4.1.28, 4.4.1.8 | WP_089919298.1 | -

Subsystem: Amino acids and related molecules